Organism: Hanstruepera neustonica. Proteins placed by automatic annotation (unreviewed entries).

Sub-pathway: IMP from 5-formamido-1-(5-phospho-D-ribosyl)imidazole-4-carboxamide
Step 1 of 1: IMP cyclohydrolase (EC 3.5.4.10); phosphoribosylaminoimidazolecarboxamide formyltransferase (EC 2.1.2.3). Genes: purH (C1T31_06030, A0A2K1E0T2)
  IMP + H2O = 5-formamido-1-(5-phospho-D-ribosyl)imidazole-4-carboxamide [RHEA:18445]
  (6R)-10-formyltetrahydrofolate + 5-amino-1-(5-phospho-beta-D-ribosyl)imidazole-4-carboxamide = 5-formamido-1-(5-phospho-D-ribosyl)imidazole-4-carboxamide + (6S)-5,6,7,8-tetrahydrofolate [RHEA:22192]

Sub-pathway: N(1)-(5-phospho-D-ribosyl)glycinamide from 5-phospho-alpha-D-ribose 1-diphosphate
Step 2 of 2: phosphoribosylamine--glycine ligase (EC 6.3.4.13). Genes: purD (C1T31_01100, A0A2K1E5D6)
  5-phospho-beta-D-ribosylamine + glycine + ATP = N(1)-(5-phospho-beta-D-ribosyl)glycinamide + ADP + phosphate + H(+) [RHEA:17453]

Sub-pathway: N(2)-formyl-N(1)-(5-phospho-D-ribosyl)glycinamide from N(1)-(5-phospho-D-ribosyl)glycinamide (10-formyl THF route)
Step 1 of 1: phosphoribosylglycinamide formyltransferase 1 (EC 2.1.2.2). Genes: purN (C1T31_01715, A0A2K1E3L4)
  N(1)-(5-phospho-beta-D-ribosyl)glycinamide + (6R)-10-formyltetrahydrofolate = N(2)-formyl-N(1)-(5-phospho-beta-D-ribosyl)glycinamide + (6S)-5,6,7,8-tetrahydrofolate + H(+) [RHEA:15053]

Sub-pathway: 5-amino-1-(5-phospho-D-ribosyl)imidazole from N(2)-formyl-N(1)-(5-phospho-D-ribosyl)glycinamide
Step 1 of 2: phosphoribosylformylglycinamidine synthase (EC 6.3.5.3). Genes: purL (C1T31_11740, A0A2K1DWV7)
  N(2)-formyl-N(1)-(5-phospho-beta-D-ribosyl)glycinamide + L-glutamine + ATP + H2O = 2-formamido-N(1)-(5-O-phospho-beta-D-ribosyl)acetamidine + L-glutamate + ADP + phosphate + H(+) [RHEA:17129]
Step 2 of 2: phosphoribosylformylglycinamidine cyclo-ligase (EC 6.3.3.1). Genes: C1T31_07685 (A0A2K1DZD3)
  2-formamido-N(1)-(5-O-phospho-beta-D-ribosyl)acetamidine + ATP = 5-amino-1-(5-phospho-beta-D-ribosyl)imidazole + ADP + phosphate + H(+) [RHEA:23032]

Sub-pathway: 5-amino-1-(5-phospho-D-ribosyl)imidazole-4-carboxylate from 5-amino-1-(5-phospho-D-ribosyl)imidazole (N5-CAIR route)
Step 1 of 2: 5-(carboxyamino)imidazole ribonucleotide synthase (EC 6.3.4.18). Genes: purK (C1T31_04265, A0A2K1E4Y8)
  5-amino-1-(5-phospho-beta-D-ribosyl)imidazole + hydrogencarbonate + ATP = 5-carboxyamino-1-(5-phospho-D-ribosyl)imidazole + ADP + phosphate + 2 H(+) [RHEA:19317]
Step 2 of 2: 5-(carboxyamino)imidazole ribonucleotide mutase (EC 5.4.99.18). Genes: purE (C1T31_04260, A0A2K1E546)
  5-carboxyamino-1-(5-phospho-D-ribosyl)imidazole + H(+) = 5-amino-1-(5-phospho-D-ribosyl)imidazole-4-carboxylate [RHEA:13193]

Sub-pathway: 5-amino-1-(5-phospho-D-ribosyl)imidazole-4-carboxamide from 5-amino-1-(5-phospho-D-ribosyl)imidazole-4-carboxylate
Step 1 of 2: phosphoribosylaminoimidazolesuccinocarboxamide synthase (EC 6.3.2.6). Genes: purC (C1T31_10525, A0A2K1DX19)
  5-amino-1-(5-phospho-D-ribosyl)imidazole-4-carboxylate + L-aspartate + ATP = (2S)-2-[5-amino-1-(5-phospho-beta-D-ribosyl)imidazole-4-carboxamido]succinate + ADP + phosphate + 2 H(+) [RHEA:22628]
Step 2 of 2: adenylosuccinate lyase (EC 4.3.2.2). Genes: C1T31_11540 (A0A2K1DWL7)
  N(6)-(1,2-dicarboxyethyl)-AMP = fumarate + AMP [RHEA:16853]
  (2S)-2-[5-amino-1-(5-phospho-beta-D-ribosyl)imidazole-4-carboxamido]succinate = 5-amino-1-(5-phospho-beta-D-ribosyl)imidazole-4-carboxamide + fumarate [RHEA:23920]

Pathway: IMP biosynthesis via de novo pathway (purine metabolism) in Hanstruepera neustonica.
